Organism: Arachis duranensis
Source: PlantRegMap (part 2 of 2)
Method: promoter scan with the factor's binding motif, no further support

Genes with the motif in their promoter, continued:
Aradu.H76RB, Aradu.H78AL, Aradu.H7D2E, Aradu.H7UXA, Aradu.H88DQ, Aradu.H88U3, Aradu.H8J4S, Aradu.H8MKT, Aradu.H8Q03, Aradu.H9GLR, Aradu.H9JAG, Aradu.H9PD9, Aradu.H9SS9, Aradu.H9U8I, Aradu.H9ZSN, Aradu.HA1TA, Aradu.HBR6D, Aradu.HBS6Q, Aradu.HBW34, Aradu.HC71E, Aradu.HC921, Aradu.HCH1H, Aradu.HCK46, Aradu.HD3EK, Aradu.HDF7L,
Aradu.HDK3Z, Aradu.HDV9Z, Aradu.HEK2S, Aradu.HF0IF, Aradu.HF391, Aradu.HF3LG, Aradu.HF66S, Aradu.HFL5I, Aradu.HG0EJ, Aradu.HG6CP, Aradu.HG7N5, Aradu.HG92V, Aradu.HH1DZ, Aradu.HH2HB, Aradu.HI40M, Aradu.HJI4M, Aradu.HK1JB, Aradu.HK5M6, Aradu.HK8V7, Aradu.HL6TS, Aradu.HMZ10, Aradu.HN2EM, Aradu.HN6JU, Aradu.HNV5C, Aradu.HP1K7,
Aradu.HP2WB, Aradu.HQ5ZD, Aradu.HQV6L, Aradu.HQY6H, Aradu.HR1U2, Aradu.HRK7G, Aradu.HS65R, Aradu.HT8Q0, Aradu.HTL4X, Aradu.HTQ6U, Aradu.HTZ1M, Aradu.HU7Y9, Aradu.HU8I6, Aradu.HU94F, Aradu.HU9RC, Aradu.HUP7E, Aradu.HUQ9D, Aradu.HUT3D, Aradu.HV63T, Aradu.HVM1U, Aradu.HW9GG, Aradu.HWP1N, Aradu.HWT05, Aradu.HX14E, Aradu.HX6U0,
Aradu.HXP75, Aradu.HXR78, Aradu.HY686, Aradu.HY7TP, Aradu.HZ8IS, Aradu.I08WU, Aradu.I0AJZ, Aradu.I0JWL, Aradu.I1DRB, Aradu.I1J1D, Aradu.I1JUP, Aradu.I1UKU, Aradu.I22YL, Aradu.I261M, Aradu.I2L2L, Aradu.I2XBY, Aradu.I32LI, Aradu.I3BIL, Aradu.I3ITW, Aradu.I3REE, Aradu.I3T4E, Aradu.I3TAM, Aradu.I4C9Q, Aradu.I4L9J, Aradu.I4WTG,
Aradu.I4YAG, Aradu.I52U1, Aradu.I567U, Aradu.I58IZ, Aradu.I5ANM, Aradu.I5AYE, Aradu.I5NUT, Aradu.I5PBC, Aradu.I5R55, Aradu.I6399, Aradu.I6BV9, Aradu.I6C6R, Aradu.I6VUB, Aradu.I71PE, Aradu.I72AU, Aradu.I76NQ, Aradu.I78GV, Aradu.I7BHM, Aradu.I7LA7, Aradu.I7LX5, Aradu.I7XNM, Aradu.I7XQM, Aradu.I83YD, Aradu.I8CUJ, Aradu.I8FP6,
Aradu.I8LM1, Aradu.I8P7S, Aradu.I8U9S, Aradu.I8XEP, Aradu.I908N, Aradu.I92PG, Aradu.I93LB, Aradu.I98S9, Aradu.I9N63, Aradu.I9R8I, Aradu.I9TIK, Aradu.I9U5I, Aradu.IA24F, Aradu.IA52W, Aradu.IAN0B, Aradu.IB5A8, Aradu.IB8J3, Aradu.IC47R, Aradu.IC8A9, Aradu.IDK2F, Aradu.IE12B, Aradu.IEH48, Aradu.IEW5N, Aradu.IF1FB, Aradu.IF1JM,
Aradu.IFD9E, Aradu.IFN67, Aradu.IFP9R, Aradu.IFT85, Aradu.IFX48, Aradu.IFX7L, Aradu.IFZ2Q, Aradu.IGS6P, Aradu.IH2EE, Aradu.IHP1V, Aradu.IHS7Y, Aradu.II7EB, Aradu.II8BV, Aradu.II9DW, Aradu.IIB0P, Aradu.IIC03, Aradu.IID48, Aradu.IK08B, Aradu.IKJ8N, Aradu.IL33Y, Aradu.IL93I, Aradu.ILW88, Aradu.IME0P, Aradu.IN9RK, Aradu.INB2E,
Aradu.INW8Z, Aradu.IP6R3, Aradu.IPN47, Aradu.IPY1X, Aradu.IQ69H, Aradu.IQ81A, Aradu.IQK2T, Aradu.IR1JZ, Aradu.IS0UN, Aradu.IS3JX, Aradu.ISE5U, Aradu.ITD43, Aradu.IU8T6, Aradu.IV8ME, Aradu.IVL7E, Aradu.IW1LW, Aradu.IW7Z9, Aradu.IW9Q8, Aradu.IX427, Aradu.IX7GB, Aradu.IY64P, Aradu.IY93L, Aradu.IYW9D, Aradu.IZK56, Aradu.J0G67,
Aradu.J0INY, Aradu.J1JIJ, Aradu.J1UD9, Aradu.J1VYR, Aradu.J25QE, Aradu.J2FPT, Aradu.J2VLX, Aradu.J2W1Q, Aradu.J35A1, Aradu.J3B7D, Aradu.J3FIC, Aradu.J3GJ6, Aradu.J3GMZ, Aradu.J3H3Z, Aradu.J3H6Z, Aradu.J3J02, Aradu.J3PLI, Aradu.J3YIL, Aradu.J41E5, Aradu.J486B, Aradu.J4C77, Aradu.J4D1T, Aradu.J4G43, Aradu.J4QHS, Aradu.J4SMU,
Aradu.J5980, Aradu.J5HFQ, Aradu.J65F4, Aradu.J6IVV, Aradu.J6LLI, Aradu.J6V06, Aradu.J7KPQ, Aradu.J7N5K, Aradu.J7WFZ, Aradu.J8127, Aradu.J86YI, Aradu.J8CE9, Aradu.J8GX0, Aradu.J8H2F, Aradu.J8IPD, Aradu.J8J7N, Aradu.J8L3N, Aradu.J8U59, Aradu.J8XT5, Aradu.J94LY, Aradu.J9IA2, Aradu.J9PHE, Aradu.J9PKA, Aradu.J9QD5, Aradu.J9SY7,
Aradu.J9V29, Aradu.JA73F, Aradu.JAX7N, Aradu.JBI6K, Aradu.JBI7R, Aradu.JCR8W, Aradu.JCT0J, Aradu.JD2JG, Aradu.JD5ZU, Aradu.JDE7S, Aradu.JE71H, Aradu.JE7IW, Aradu.JEC4J, Aradu.JEL8U, Aradu.JEU9Y, Aradu.JG7GJ, Aradu.JJ2FT, Aradu.JK2WU, Aradu.JK7GC, Aradu.JL0B3, Aradu.JL1VC, Aradu.JL35E, Aradu.JL67Z, Aradu.JL6TA, Aradu.JLJ0X,
Aradu.JM27C, Aradu.JMB87, Aradu.JN637, Aradu.JP1LR, Aradu.JP437, Aradu.JP9TT, Aradu.JPN6T, Aradu.JQ9A3, Aradu.JQQ3G, Aradu.JR4VV, Aradu.JR9YC, Aradu.JRE4T, Aradu.JRF6F, Aradu.JRR3K, Aradu.JRV68, Aradu.JRW7I, Aradu.JS58N, Aradu.JSC2M, Aradu.JT1JK, Aradu.JT1K4, Aradu.JT2FZ, Aradu.JUU8Y, Aradu.JV05Y, Aradu.JV5EQ, Aradu.JV6J2,
Aradu.JV6V7, Aradu.JVR5P, Aradu.JW82A, Aradu.JWF85, Aradu.JX2JS, Aradu.JX8TL, Aradu.JY9SV, Aradu.JYH7E, Aradu.JZ62C, Aradu.JZZ9Y, Aradu.K09ZP, Aradu.K0D8U, Aradu.K0VLN, Aradu.K0ZK9, Aradu.K14NU, Aradu.K17GR, Aradu.K19EN, Aradu.K19W1, Aradu.K1AQY, Aradu.K1FPA, Aradu.K1UI2, Aradu.K1WXQ, Aradu.K1YST, Aradu.K26ER, Aradu.K270P,
Aradu.K2IUV, Aradu.K2KWG, Aradu.K2Q8R, Aradu.K2WQP, Aradu.K2XX4, Aradu.K358E, Aradu.K39J0, Aradu.K3P5U, Aradu.K3YEA, Aradu.K40D1, Aradu.K46V6, Aradu.K4GSH, Aradu.K4QDB, Aradu.K4TW5, Aradu.K4UMD, Aradu.K4XRI, Aradu.K52F3, Aradu.K58RK, Aradu.K5JHZ, Aradu.K5JU4, Aradu.K5LGA, Aradu.K5WSC, Aradu.K60K0, Aradu.K6QVA, Aradu.K6R51,
Aradu.K6SYA, Aradu.K6UFC, Aradu.K78E7, Aradu.K7CLQ, Aradu.K7QWY, Aradu.K83YT, Aradu.K86MJ, Aradu.K8BKP, Aradu.K8CUM, Aradu.K8L18, Aradu.K8LBG, Aradu.K909Y, Aradu.K9316, Aradu.K93AE, Aradu.KAA61, Aradu.KAM7V, Aradu.KB7BY, Aradu.KB85J, Aradu.KBU6G, Aradu.KCP9Z, Aradu.KD0RV, Aradu.KD75D, Aradu.KDH0U, Aradu.KE0W0, Aradu.KG1UW,
Aradu.KG5NZ, Aradu.KG7TL, Aradu.KG94L, Aradu.KGA7A, Aradu.KH0NV, Aradu.KH3GJ, Aradu.KJJ3J, Aradu.KK46P, Aradu.KK9GE, Aradu.KL0CI, Aradu.KLS9W, Aradu.KM2RW, Aradu.KM3QT, Aradu.KMK70, Aradu.KN298, Aradu.KN5C0, Aradu.KNJ6Q, Aradu.KNP70, Aradu.KNP7I, Aradu.KP7PE, Aradu.KP8IM, Aradu.KQ0S1, Aradu.KQ3G2, Aradu.KRT11, Aradu.KS17M,
Aradu.KS3VF, Aradu.KS9RJ, Aradu.KTQ4K, Aradu.KU05P, Aradu.KUB07, Aradu.KUP4F, Aradu.KW4Y4, Aradu.KW8L6, Aradu.KW9CN, Aradu.KX38C, Aradu.KXB99, Aradu.KXS0C, Aradu.KY87Q, Aradu.KYD7Z, Aradu.KYQ8M, Aradu.KZ4HC, Aradu.KZ6FY, Aradu.KZJ8G, Aradu.L0GI8, Aradu.L10CT, Aradu.L130Z, Aradu.L195Q, Aradu.L1A74, Aradu.L1TQM, Aradu.L1U3V,
Aradu.L1W6L, Aradu.L2BKM, Aradu.L2JLA, Aradu.L2PP0, Aradu.L2QMC, Aradu.L2QX4, Aradu.L2R5W, Aradu.L2VR3, Aradu.L2YMF, Aradu.L322U, Aradu.L3IFZ, Aradu.L3KX2, Aradu.L3NRF, Aradu.L3T6C, Aradu.L3W1L, Aradu.L43WK, Aradu.L444P, Aradu.L4EGT, Aradu.L4G46, Aradu.L4IDY, Aradu.L4S2F, Aradu.L4SIP, Aradu.L4UKJ, Aradu.L4V0R, Aradu.L50L9,
Aradu.L51KP, Aradu.L52D5, Aradu.L53P4, Aradu.L59VH, Aradu.L5BWR, Aradu.L5E2I, Aradu.L5EJ3, Aradu.L5LGV, Aradu.L5N5V, Aradu.L5RFW, Aradu.L60QQ, Aradu.L6BHU, Aradu.L6KDY, Aradu.L6KHA, Aradu.L72YP, Aradu.L73E9, Aradu.L76NX, Aradu.L7A06, Aradu.L7CSQ, Aradu.L7QER, Aradu.L7RAQ, Aradu.L8GV9, Aradu.L9ADM, Aradu.L9AIZ, Aradu.L9M2B,
Aradu.L9M7F, Aradu.L9VT7, Aradu.LA26X, Aradu.LA4G9, Aradu.LBD98, Aradu.LBM8H, Aradu.LBU2P, Aradu.LC02Q, Aradu.LC1QH, Aradu.LC3C1, Aradu.LD32N, Aradu.LDD38, Aradu.LDI0R, Aradu.LEK83, Aradu.LEU9V, Aradu.LF04V, Aradu.LG0RN, Aradu.LG52R, Aradu.LG7MA, Aradu.LGX9B, Aradu.LH6AV, Aradu.LHA2K, Aradu.LHA5Z, Aradu.LHN4N, Aradu.LHY14,
Aradu.LHZ1K, Aradu.LI8IU, Aradu.LIE0U, Aradu.LJ153, Aradu.LJC5T, Aradu.LK7GU, Aradu.LL6JS, Aradu.LM0V3, Aradu.LM14U, Aradu.LMK9U, Aradu.LMV8M, Aradu.LN34N, Aradu.LP84G, Aradu.LPM18, Aradu.LQC4C, Aradu.LR2WR, Aradu.LR8VD, Aradu.LRS1M, Aradu.LSL5X, Aradu.LT7FD, Aradu.LT7X3, Aradu.LTN41, Aradu.LU7VG, Aradu.LV0E1, Aradu.LV0K6,
Aradu.LV51Z, Aradu.LW7XI, Aradu.LW9UU, Aradu.LX1HJ, Aradu.LX2KK, Aradu.LY0CL, Aradu.LZ0GU, Aradu.LZ2MX, Aradu.LZD95, Aradu.LZK6A, Aradu.M0D3D, Aradu.M0KHJ, Aradu.M0M9X, Aradu.M0NEF, Aradu.M1HQE, Aradu.M1JE3, Aradu.M1KTG, Aradu.M1PU6, Aradu.M1RQT, Aradu.M1XZI, Aradu.M1ZGJ, Aradu.M24MK, Aradu.M2D2D, Aradu.M2FWD, Aradu.M2NRW,
Aradu.M2WJ5, Aradu.M32JW, Aradu.M34BL, Aradu.M38D2, Aradu.M3ASF, Aradu.M3CK1, Aradu.M3E8Y, Aradu.M3LAX, Aradu.M3PBU, Aradu.M3UGJ, Aradu.M3YTK, Aradu.M3Z2R, Aradu.M45Y6, Aradu.M4BU3, Aradu.M4DGG, Aradu.M4EZH, Aradu.M4JP1, Aradu.M4MQC, Aradu.M4ULF, Aradu.M53TU, Aradu.M64BQ, Aradu.M694K, Aradu.M6A6Z, Aradu.M6DL9, Aradu.M6J76,
Aradu.M6LYV, Aradu.M6P3Z, Aradu.M6PV8, Aradu.M6SLA, Aradu.M73HN, Aradu.M785W, Aradu.M7UHS, Aradu.M89U9, Aradu.M8CZU, Aradu.M8FIQ, Aradu.M8JHF, Aradu.M8L82, Aradu.M8MLA, Aradu.M8PFR, Aradu.M8SRT, Aradu.M96PR, Aradu.M98WD, Aradu.M9DQQ, Aradu.M9FCE, Aradu.M9L15, Aradu.M9T7T, Aradu.M9YMG, Aradu.MA4F6, Aradu.MA69I, Aradu.MA7UX,
Aradu.MB5JV, Aradu.MBE19, Aradu.MCI5M, Aradu.MCK4G, Aradu.MCS71, Aradu.MD540, Aradu.ME4LN, Aradu.MF0NZ, Aradu.MF7QX, Aradu.MF9GC, Aradu.MFD1I, Aradu.MG3NV, Aradu.MGI6J, Aradu.MHM2N, Aradu.MI0MX, Aradu.MIW9U, Aradu.MJ134, Aradu.MJL9H, Aradu.MKG78, Aradu.ML4QF, Aradu.MLG2S, Aradu.MM04T, Aradu.MM3XA, Aradu.MM4KN, Aradu.MMU59,
Aradu.MN6GR, Aradu.MP9TZ, Aradu.MQ30P, Aradu.MR4N1, Aradu.MR5GS, Aradu.MRA83, Aradu.MRJ6D, Aradu.MRZ5A, Aradu.MS5Z0, Aradu.MSX28, Aradu.MT2DA, Aradu.MT30J, Aradu.MT5ZP, Aradu.MTW4D, Aradu.MU0PR, Aradu.MU8MR, Aradu.MV71Z, Aradu.MVM33, Aradu.MVR0Y, Aradu.MVY89, Aradu.MW4LT, Aradu.MW4UM, Aradu.MWB7X, Aradu.MX2L0, Aradu.MYL46,
Aradu.MYQ70, Aradu.MZ5UW, Aradu.MZ8KS, Aradu.MZ9P5, Aradu.N0K5E, Aradu.N0QH3, Aradu.N0QW2, Aradu.N19GT, Aradu.N1MVU, Aradu.N23J5, Aradu.N2ER6, Aradu.N2JWT, Aradu.N2TNU, Aradu.N49RI, Aradu.N4B27, Aradu.N4CE4, Aradu.N4NAQ, Aradu.N4WED, Aradu.N4ZW2, Aradu.N5EXG, Aradu.N5GUP, Aradu.N5IY5, Aradu.N610V, Aradu.N624Z, Aradu.N64IJ,
Aradu.N6M6P, Aradu.N6RAF, Aradu.N728N, Aradu.N764G, Aradu.N7LCR, Aradu.N7YFC, Aradu.N83UP, Aradu.N89M1, Aradu.N8ADY, Aradu.N8CMN, Aradu.N8J5B, Aradu.N8L6L, Aradu.N8SDN, Aradu.N9DXP, Aradu.N9I5U, Aradu.N9ISK, Aradu.N9M3B, Aradu.N9W26, Aradu.N9YSB, Aradu.NA1B0, Aradu.NA64A, Aradu.NB0W9, Aradu.NB660, Aradu.NB8BK, Aradu.NBR6H,
Aradu.NBT3I, Aradu.NC0MB, Aradu.NC53W, Aradu.NC7NS, Aradu.NC9F3, Aradu.NCF9R, Aradu.NCJ0H, Aradu.ND89C, Aradu.NDT8A, Aradu.NFD2J, Aradu.NFN5F, Aradu.NH43V, Aradu.NHH15, Aradu.NI3KM, Aradu.NI4MF, Aradu.NIA9I, Aradu.NIH31, Aradu.NIN9X, Aradu.NIR3G, Aradu.NJ4G4, Aradu.NK0QH, Aradu.NKY3S, Aradu.NKY79, Aradu.NKZ3U, Aradu.NL2WD,
Aradu.NM4VV, Aradu.NM5KH, Aradu.NM9RP, Aradu.NMQ1N, Aradu.NMZ3U, Aradu.NN33W, Aradu.NNA2S, Aradu.NNH8B, Aradu.NNU0Y, Aradu.NP2GT, Aradu.NP598, Aradu.NPN2K, Aradu.NQ5RB, Aradu.NQ6VL, Aradu.NR3M7, Aradu.NR7PT, Aradu.NRF9P, Aradu.NRL6M, Aradu.NT2DE, Aradu.NT68M, Aradu.NTC2N, Aradu.NTD67, Aradu.NTF29, Aradu.NTN47, Aradu.NU7EZ,
Aradu.NV91Q, Aradu.NW3U6, Aradu.NW76R, Aradu.NX218, Aradu.NX7AF, Aradu.NX8CY, Aradu.NXH8Y, Aradu.NY455, Aradu.NY5HE, Aradu.NY8NX, Aradu.NZ055, Aradu.NZ4WV, Aradu.NZS7L, Aradu.P0FWN, Aradu.P0IKP, Aradu.P0MQQ, Aradu.P0PSE, Aradu.P0TB9, Aradu.P13KG, Aradu.P1A1F, Aradu.P1CU1, Aradu.P1CXW, Aradu.P1M3A, Aradu.P28IF, Aradu.P28V8,
Aradu.P2LEZ, Aradu.P2QFP, Aradu.P31HB, Aradu.P36VU, Aradu.P38DA, Aradu.P391D, Aradu.P3K5R, Aradu.P3PDP, Aradu.P4NS0, Aradu.P4PR7, Aradu.P4PRT, Aradu.P4VGW, Aradu.P4XEI, Aradu.P535S, Aradu.P54FB, Aradu.P5G0N, Aradu.P5HLK, Aradu.P5PU5, Aradu.P5RDE, Aradu.P5VH9, Aradu.P5ZA9, Aradu.P61WZ, Aradu.P6A1G, Aradu.P6AFP, Aradu.P6B7L,
Aradu.P6CBV, Aradu.P6G7K, Aradu.P6GLL, Aradu.P6HAA, Aradu.P6J32, Aradu.P6KGK, Aradu.P6Q4D, Aradu.P6RI2, Aradu.P72BL, Aradu.P73FJ, Aradu.P74D5, Aradu.P777G, Aradu.P778G, Aradu.P7BM9, Aradu.P7H6T, Aradu.P7NHT, Aradu.P7UBS, Aradu.P7V2Q, Aradu.P7Y6N, Aradu.P7ZSV, Aradu.P82M7, Aradu.P89CD, Aradu.P8C3D, Aradu.P8DJL, Aradu.P8EDM,
Aradu.P8KI1, Aradu.P97BC, Aradu.P9ER9, Aradu.P9PXC, Aradu.P9WFK, Aradu.P9YG3, Aradu.PA2UE, Aradu.PA4MY, Aradu.PAB4X, Aradu.PBR53, Aradu.PCC2Z, Aradu.PD3AE, Aradu.PDE02, Aradu.PDF66, Aradu.PDT3I, Aradu.PE1NE, Aradu.PE5Z3, Aradu.PEP5T, Aradu.PF378, Aradu.PFE1Y, Aradu.PFR3P, Aradu.PGE9Y, Aradu.PGT6R, Aradu.PH3JT, Aradu.PH4X0,
Aradu.PHU2S, Aradu.PHY87, Aradu.PI7D5, Aradu.PK283, Aradu.PK56K, Aradu.PK6TC, Aradu.PKU31, Aradu.PKZ0C, Aradu.PL7IJ, Aradu.PLL31, Aradu.PM81Q, Aradu.PN6YL, Aradu.PN741, Aradu.PN8WS, Aradu.PNP6E, Aradu.PNV3Z, Aradu.PPZ01, Aradu.PPZ6C, Aradu.PQ1HL, Aradu.PQ5FN, Aradu.PQ5R3, Aradu.PRM39, Aradu.PS5GJ, Aradu.PS85R, Aradu.PSR3T,
Aradu.PT1RI, Aradu.PT4HK, Aradu.PT4TC, Aradu.PTN71, Aradu.PUN7W, Aradu.PVI1D, Aradu.PW3YK, Aradu.PW6QG, Aradu.PX44Y, Aradu.PXA74, Aradu.PXP20, Aradu.PY0W5, Aradu.PY3DM, Aradu.PYB81, Aradu.PYT5N, Aradu.PZ2PD, Aradu.PZC4K, Aradu.Q04NV, Aradu.Q04UM, Aradu.Q0GRU, Aradu.Q0MB8, Aradu.Q0UXC, Aradu.Q0WR7, Aradu.Q1LE3, Aradu.Q1RM3,
Aradu.Q1YHV, Aradu.Q29FA, Aradu.Q2NKZ, Aradu.Q2T2Z, Aradu.Q2VUT, Aradu.Q2VVJ, Aradu.Q2W1L, Aradu.Q2WGT, Aradu.Q330Y, Aradu.Q3B1F, Aradu.Q3CVS, Aradu.Q3XX4, Aradu.Q4764, Aradu.Q4C71, Aradu.Q4F0E, Aradu.Q4R9J, Aradu.Q4WMH, Aradu.Q507J, Aradu.Q50CI, Aradu.Q53VT, Aradu.Q55UA, Aradu.Q587S, Aradu.Q5BFV, Aradu.Q5BHT, Aradu.Q5UVG,
Aradu.Q5XDE, Aradu.Q62IU, Aradu.Q6K1U, Aradu.Q6PYQ, Aradu.Q77AH, Aradu.Q77LJ, Aradu.Q7JRY, Aradu.Q7MQC, Aradu.Q80P2, Aradu.Q8N4A, Aradu.Q8NLW, Aradu.Q95MC, Aradu.Q95QW, Aradu.Q9ATY, Aradu.Q9C2A, Aradu.Q9FU4, Aradu.Q9H8I, Aradu.Q9KY5, Aradu.Q9Q5V, Aradu.Q9ZGP, Aradu.QA1WK, Aradu.QB62W, Aradu.QC0XR, Aradu.QCY93, Aradu.QD1UR,
Aradu.QD6DL, Aradu.QD6T9, Aradu.QD8D8, Aradu.QDB5N, Aradu.QDG12, Aradu.QE07L, Aradu.QE0G0, Aradu.QE3CA, Aradu.QEK0G, Aradu.QES0M, Aradu.QF2QL, Aradu.QG1J7, Aradu.QG3BY, Aradu.QG3CJ, Aradu.QG6VH, Aradu.QI99C, Aradu.QIR0Y, Aradu.QIZ9S, Aradu.QJ0HH, Aradu.QJF7N, Aradu.QK1RA, Aradu.QK72G, Aradu.QK77V, Aradu.QKF64, Aradu.QKT5N,
Aradu.QKV65, Aradu.QKY9N, Aradu.QL7PN, Aradu.QLP22, Aradu.QM0R4, Aradu.QMJ1T, Aradu.QMM7L, Aradu.QN5ZJ, Aradu.QNA2V, Aradu.QP458, Aradu.QP8YS, Aradu.QPP1Y, Aradu.QPU63, Aradu.QQF5Y, Aradu.QR12D, Aradu.QR1UU, Aradu.QRA31, Aradu.QRL9T, Aradu.QRV7H, Aradu.QS9UT, Aradu.QSR66, Aradu.QU2A6, Aradu.QU35D, Aradu.QU3LC, Aradu.QUR5S,
Aradu.QVJ1Y, Aradu.QVT4C, Aradu.QVY8H, Aradu.QW2XM, Aradu.QW2YT, Aradu.QWP4U, Aradu.QWV43, Aradu.QX6W8, Aradu.QY135, Aradu.QYX6Q, Aradu.QZ61T, Aradu.R0QSC, Aradu.R0SCI, Aradu.R12JV, Aradu.R12NH, Aradu.R1BYD, Aradu.R1IG4, Aradu.R1SY6, Aradu.R1U6F, Aradu.R1Z8L, Aradu.R24S8, Aradu.R2RMR, Aradu.R2UBA, Aradu.R2WCM, Aradu.R2Z17,
Aradu.R3HWW, Aradu.R3IRQ, Aradu.R3KCC, Aradu.R3RH0, Aradu.R3SCY, Aradu.R3U8P, Aradu.R42ZP, Aradu.R4E1U, Aradu.R4F90, Aradu.R4QHT, Aradu.R4ZJ2, Aradu.R53R7, Aradu.R549P, Aradu.R54GJ, Aradu.R5FQX, Aradu.R5FTM, Aradu.R5JX6, Aradu.R5RDK, Aradu.R5Y58, Aradu.R62M8, Aradu.R6B98, Aradu.R6KHS, Aradu.R6QWA, Aradu.R6ZKE, Aradu.R7141,
Aradu.R72MD, Aradu.R74S0, Aradu.R77I5, Aradu.R79FV, Aradu.R7CBM, Aradu.R83ZM, Aradu.R888C, Aradu.R8ADM, Aradu.R8B39, Aradu.R8C4V, Aradu.R8DG8, Aradu.R8MZV, Aradu.R8R5N, Aradu.R8WW5, Aradu.R8YHS, Aradu.R94HJ, Aradu.R9EDT, Aradu.R9K0P, Aradu.R9LRR, Aradu.R9PBM, Aradu.R9TMR, Aradu.R9UNN, Aradu.R9XJF, Aradu.R9XZF, Aradu.RA7IM,
Aradu.RA8II, Aradu.RAD5N, Aradu.RAN2T, Aradu.RAS9Y, Aradu.RBU21, Aradu.RC5C1, Aradu.RC9DQ, Aradu.RD0XS, Aradu.RD48R, Aradu.RDA13, Aradu.RE25L, Aradu.REC96, Aradu.RF2LV, Aradu.RF5W4, Aradu.RFN6Q, Aradu.RFQ9Z, Aradu.RG3IL, Aradu.RG5HV, Aradu.RG89H, Aradu.RGC9H, Aradu.RGH0Y, Aradu.RGQ39, Aradu.RHI8U, Aradu.RHR30, Aradu.RI35R,
Aradu.RIP3X, Aradu.RJ4SP, Aradu.RJG6Q, Aradu.RKH9D, Aradu.RKT3L, Aradu.RL0Z6, Aradu.RLI9N, Aradu.RLT2Y, Aradu.RLW2H, Aradu.RMG12, Aradu.RMH3G, Aradu.RN3WX, Aradu.RN7D6, Aradu.RP61F, Aradu.RP84M, Aradu.RQ5UT, Aradu.RQH3E, Aradu.RQU4P, Aradu.RR0EZ, Aradu.RR91N, Aradu.RRP8W, Aradu.RS2S8, Aradu.RS5KC, Aradu.RSI8W, Aradu.RT9LH,
Aradu.RTJ96, Aradu.RU1MG, Aradu.RU7K0, Aradu.RUG4Z, Aradu.RV0E2, Aradu.RV457, Aradu.RV5FT, Aradu.RV9S2, Aradu.RVP3T, Aradu.RW3FA, Aradu.RW6A6, Aradu.RWA79, Aradu.RWS53, Aradu.RX3NU, Aradu.RY9YC, Aradu.RYB7F, Aradu.RZ05D, Aradu.RZ0Q2, Aradu.S0327, Aradu.S03T5, Aradu.S0ASS, Aradu.S0GBA, Aradu.S0IB0, Aradu.S0LHQ, Aradu.S0P0R,
Aradu.S0VR2, Aradu.S0YMC, Aradu.S10MZ, Aradu.S165P, Aradu.S16NS, Aradu.S1CBE, Aradu.S1X34, Aradu.S1ZNM, Aradu.S2D7R, Aradu.S2FKH, Aradu.S2GKW, Aradu.S2LB7, Aradu.S2QV2, Aradu.S2S1T, Aradu.S342L, Aradu.S37LQ, Aradu.S3JVB, Aradu.S3QGS, Aradu.S4IQW, Aradu.S4Q0J, Aradu.S5PR2, Aradu.S5W17, Aradu.S5XS2, Aradu.S68YF, Aradu.S6EUF,
Aradu.S6FWL, Aradu.S6K6E, Aradu.S6Z23, Aradu.S762S, Aradu.S7ETF, Aradu.S7FXD, Aradu.S7H3E, Aradu.S7PJI, Aradu.S7XPZ, Aradu.S7Z97, Aradu.S8680, Aradu.S894K, Aradu.S8SMF, Aradu.S9HVX, Aradu.S9LIL, Aradu.SA7AK, Aradu.SB6VG, Aradu.SB7MQ, Aradu.SC3I7, Aradu.SC5U0, Aradu.SD4RL, Aradu.SD51U, Aradu.SDE9P, Aradu.SDQ6B, Aradu.SE4HS,
Aradu.SE870, Aradu.SEH6L, Aradu.SEL23, Aradu.SF4JX, Aradu.SH88G, Aradu.SH8LP, Aradu.SH92J, Aradu.SHF2C, Aradu.SI8I0, Aradu.SIK9X, Aradu.SJ6MI, Aradu.SJ8S8, Aradu.SKU80, Aradu.SLF87, Aradu.SLQ6I, Aradu.SM3K9, Aradu.SMT90, Aradu.SN0JN, Aradu.SN12S, Aradu.SN9EF, Aradu.SNN00, Aradu.SP1K3, Aradu.SP6H0, Aradu.SR13Z, Aradu.SR42N,
Aradu.SRY7A, Aradu.SS43X, Aradu.SS4KQ, Aradu.SS90F, Aradu.SS9ID, Aradu.ST3ZN, Aradu.ST5ZJ, Aradu.STB9F, Aradu.STM8E, Aradu.SU4AL, Aradu.SU8VS, Aradu.SUS70, Aradu.SUU7J, Aradu.SW1CB, Aradu.SX0SH, Aradu.SX168, Aradu.SX22B, Aradu.SXB1C, Aradu.SYP8J, Aradu.T02SH, Aradu.T04DC, Aradu.T08NC, Aradu.T0FDC, Aradu.T0H4B, Aradu.T0NTP,
Aradu.T1DCS, Aradu.T1IKR, Aradu.T1JCL, Aradu.T1RMF, Aradu.T21RI, Aradu.T2ULP, Aradu.T2ZBT, Aradu.T30EH, Aradu.T33AE, Aradu.T346F, Aradu.T35V4, Aradu.T3MSJ, Aradu.T3NBU, Aradu.T3Q2I, Aradu.T3Z68, Aradu.T4CIQ, Aradu.T4ZK9, Aradu.T5483, Aradu.T55NY, Aradu.T5FFK, Aradu.T5NFD, Aradu.T5T0B, Aradu.T602V, Aradu.T61DD, Aradu.T61Z7,
Aradu.T66QJ, Aradu.T6HF1, Aradu.T6XVB, Aradu.T6ZAW, Aradu.T7EMW, Aradu.T7HWZ, Aradu.T7IHW, Aradu.T7MX5, Aradu.T7NAP, Aradu.T7P6L, Aradu.T7RQJ, Aradu.T7V15, Aradu.T83W1, Aradu.T8552, Aradu.T882N, Aradu.T88IX, Aradu.T8DWL, Aradu.T8I2T, Aradu.T8ILN, Aradu.T8LKA, Aradu.T8ME7, Aradu.T908D, Aradu.T9CSA, Aradu.T9ESX, Aradu.T9UN0,
Aradu.T9XH7, Aradu.TA18F, Aradu.TA1GH, Aradu.TA3SA, Aradu.TA4YU, Aradu.TB2PX, Aradu.TB70V, Aradu.TBA7T, Aradu.TBC3N, Aradu.TBR6D, Aradu.TC3PK, Aradu.TC40J, Aradu.TCG3R, Aradu.TD4S7, Aradu.TF5Y1, Aradu.TF9ZM, Aradu.TG0NZ, Aradu.TG19J, Aradu.TG3XC, Aradu.TGA11, Aradu.TGL7C, Aradu.TH3YB, Aradu.TH5KX, Aradu.TH69N, Aradu.TI2TK,
Aradu.TI385, Aradu.TIB36, Aradu.TJ08A, Aradu.TJM76, Aradu.TJU8V, Aradu.TK2XC, Aradu.TKB8E, Aradu.TL04A, Aradu.TL1PL, Aradu.TL4BN, Aradu.TL6UB, Aradu.TL8ZR, Aradu.TL9IZ, Aradu.TLE1X, Aradu.TLG7W, Aradu.TM249, Aradu.TN6E9, Aradu.TNI2G, Aradu.TP77I, Aradu.TP8FN, Aradu.TPT08, Aradu.TQ3RZ, Aradu.TQ9JU, Aradu.TQB20, Aradu.TQK9M,
Aradu.TR2FS, Aradu.TR9G1, Aradu.TRE4K, Aradu.TRU9B, Aradu.TS442, Aradu.TS5IT, Aradu.TSY93, Aradu.TT5YU, Aradu.TTL6H, Aradu.TTL74, Aradu.TU9RX, Aradu.TUA0X, Aradu.TUU3S, Aradu.TV1U9, Aradu.TV3YY, Aradu.TVQ04, Aradu.TVV1L, Aradu.TY0GZ, Aradu.TY7A4, Aradu.TYN4X, Aradu.TZG12, Aradu.U0JD3, Aradu.U0KK7, Aradu.U0TMH, Aradu.U0Y5X,
Aradu.U14SV, Aradu.U1AHQ, Aradu.U1CB9, Aradu.U1CK3, Aradu.U1CSK, Aradu.U1G16, Aradu.U29TR, Aradu.U2CNG, Aradu.U2DTG, Aradu.U2USQ, Aradu.U2XYQ, Aradu.U37VI, Aradu.U3BMP, Aradu.U3DIC, Aradu.U3MW6, Aradu.U3WKR, Aradu.U45Z9, Aradu.U4ECT, Aradu.U4EUM, Aradu.U526H, Aradu.U551K, Aradu.U56IQ, Aradu.U5A8Y, Aradu.U5BRX, Aradu.U5EC8,
Aradu.U5EYY, Aradu.U61TW, Aradu.U66B6, Aradu.U66CD, Aradu.U6GS5, Aradu.U6RYQ, Aradu.U6YR6, Aradu.U7EQR, Aradu.U7LAH, Aradu.U7SFR, Aradu.U7ZTD, Aradu.U8CR2, Aradu.U8KH2, Aradu.U8NZD, Aradu.U8XTH, Aradu.U908I, Aradu.U912Y, Aradu.U95FU, Aradu.U987Q, Aradu.U9DZ8, Aradu.U9QF3, Aradu.UAB6A, Aradu.UB6EM, Aradu.UB9XA, Aradu.UBY9D,
Aradu.UC6E5, Aradu.UC9WV, Aradu.UCK5W, Aradu.UD253, Aradu.UD9XR, Aradu.UDK2M, Aradu.UF6GR, Aradu.UF8GX, Aradu.UFC3R, Aradu.UG2D3, Aradu.UG6PX, Aradu.UG8LB, Aradu.UGM6Y, Aradu.UGR4L, Aradu.UGX6Y, Aradu.UH80N, Aradu.UI4FN, Aradu.UI4QX, Aradu.UI584, Aradu.UIA0J, Aradu.UJ3EB, Aradu.UJ4T4, Aradu.UJ86L, Aradu.UJ8BX, Aradu.UK481,
Aradu.UK6QI, Aradu.UKN3W, Aradu.UKT13, Aradu.UL8F2, Aradu.UL8XP, Aradu.ULI7Q, Aradu.UM04G, Aradu.UM37Y, Aradu.UMC2B, Aradu.UN18Y, Aradu.UND00, Aradu.UP0YA, Aradu.UP4F5, Aradu.UPS4N, Aradu.UPY7V, Aradu.UQ5N7, Aradu.UR1K0, Aradu.URN8W, Aradu.URV45, Aradu.UT704, Aradu.UTN3K, Aradu.UTN5Z, Aradu.UU2AI, Aradu.UU2H2, Aradu.UU57Q,
Aradu.UV8VI, Aradu.UVD4E, Aradu.UVJ1U, Aradu.UVP49, Aradu.UX37F, Aradu.UX53C, Aradu.UXN6T, Aradu.UY4FN, Aradu.UZ1LE, Aradu.UZ501, Aradu.V03DR, Aradu.V09JZ, Aradu.V0J59, Aradu.V0MLS, Aradu.V10CR, Aradu.V19MM, Aradu.V1AME, Aradu.V1EBC, Aradu.V1JJM, Aradu.V1Z49, Aradu.V22C1, Aradu.V26QU, Aradu.V2846, Aradu.V2ISN, Aradu.V2JDX,
Aradu.V2KKS, Aradu.V2MKB, Aradu.V2N56, Aradu.V2Z0U, Aradu.V2Z3J, Aradu.V37F6, Aradu.V3CWF, Aradu.V3DY2, Aradu.V3GCE, Aradu.V40FE, Aradu.V439N, Aradu.V4CWI, Aradu.V4RL0, Aradu.V4TBZ, Aradu.V4TIA, Aradu.V5DBD, Aradu.V5PAD, Aradu.V6BR1, Aradu.V6U0W, Aradu.V7KHD, Aradu.V7MMF, Aradu.V7PDA, Aradu.V824B, Aradu.V8GHA, Aradu.V8J7V,
Aradu.V8WIK, Aradu.V912X, Aradu.V9MYQ, Aradu.V9VCU, Aradu.VA1B1, Aradu.VA5MB, Aradu.VAW7S, Aradu.VBL0N, Aradu.VBS2W, Aradu.VC40C, Aradu.VC87A, Aradu.VCP2R, Aradu.VD0LU, Aradu.VD7GZ, Aradu.VDA9L, Aradu.VE0KU, Aradu.VE8JS, Aradu.VEQ87, Aradu.VF4GA, Aradu.VH05G, Aradu.VHN28, Aradu.VHV4W, Aradu.VHZ9R, Aradu.VI1R5, Aradu.VI2TK,
Aradu.VI96X, Aradu.VIF7D, Aradu.VJ0DE, Aradu.VK4Q9, Aradu.VK72F, Aradu.VL3AQ, Aradu.VL4UR, Aradu.VL74A, Aradu.VLI97, Aradu.VM1WJ, Aradu.VM88U, Aradu.VN26A, Aradu.VN2IE, Aradu.VND9R, Aradu.VNY1Z, Aradu.VPC5P, Aradu.VQ2JX, Aradu.VQ4A8, Aradu.VQ7P3, Aradu.VR1LX, Aradu.VR721, Aradu.VRB6W, Aradu.VRH2C, Aradu.VRK1P, Aradu.VRV7I,
Aradu.VS15C, Aradu.VS3UG, Aradu.VS58R, Aradu.VST4N, Aradu.VT0DP, Aradu.VTB36, Aradu.VUC67, Aradu.VV0H9, Aradu.VV50B, Aradu.VW26U, Aradu.VW5I8, Aradu.VX1FR, Aradu.VXF1K, Aradu.VXG8Q, Aradu.VXK5T, Aradu.VY2QG, Aradu.VY3C1, Aradu.VY5X0, Aradu.VYK8G, Aradu.VZ1DU, Aradu.VZQ0N, Aradu.W0LNB, Aradu.W0PPM, Aradu.W0TET, Aradu.W0VZ5,
Aradu.W1GIR, Aradu.W1RJK, Aradu.W1XFV, Aradu.W20Z3, Aradu.W25Y7, Aradu.W2C6R, Aradu.W2S5W, Aradu.W33LT, Aradu.W37S8, Aradu.W3AUF, Aradu.W3DJ8, Aradu.W3QNR, Aradu.W4CU5, Aradu.W4DF8, Aradu.W4F7J, Aradu.W4M0J, Aradu.W4N58, Aradu.W4N8R, Aradu.W4P5R, Aradu.W56IJ, Aradu.W5GQC, Aradu.W5JRX, Aradu.W5WIK, Aradu.W639R, Aradu.W66R7,
Aradu.W6H30, Aradu.W6UPL, Aradu.W72XI, Aradu.W79GP, Aradu.W7GUV, Aradu.W7JB7, Aradu.W81PL, Aradu.W84LL, Aradu.W8BVW, Aradu.W8T1W, Aradu.W8Y2J, Aradu.W9292, Aradu.W9JF8, Aradu.W9JMR, Aradu.W9K1H, Aradu.W9QAZ, Aradu.W9VU7, Aradu.WA79I, Aradu.WA9G5, Aradu.WAA1S, Aradu.WAD0A, Aradu.WC1LT, Aradu.WDP0M, Aradu.WDQ7I, Aradu.WDX5A,
Aradu.WDZ0H, Aradu.WE6GV, Aradu.WEF01, Aradu.WFC0U, Aradu.WFG5A, Aradu.WFR7G, Aradu.WG98W, Aradu.WGJ9L, Aradu.WGV3K, Aradu.WGX9A, Aradu.WH0UE, Aradu.WH1XA, Aradu.WH2W0, Aradu.WH4C4, Aradu.WHW2J, Aradu.WJ45Z, Aradu.WK3DN, Aradu.WK5VL, Aradu.WK6DW, Aradu.WKA92, Aradu.WL99W, Aradu.WNH12, Aradu.WNV5J, Aradu.WP14Z, Aradu.WP9UK,
Aradu.WQ585, Aradu.WQI5W, Aradu.WQQ8F, Aradu.WS1DL, Aradu.WS766, Aradu.WTB39, Aradu.WTI0M, Aradu.WUY5N, Aradu.WV9NP, Aradu.WVP33, Aradu.WW54U, Aradu.WX14J, Aradu.WX32R, Aradu.WX5KN, Aradu.WXU1F, Aradu.WXZ0F, Aradu.WY08A, Aradu.WZ6VA, Aradu.WZB3H, Aradu.WZL20, Aradu.X022E, Aradu.X0D1J, Aradu.X0G5N, Aradu.X0L98, Aradu.X0LSU,
Aradu.X0QRY, Aradu.X190D, Aradu.X1NLK, Aradu.X1RIB, Aradu.X24K9, Aradu.X2EX1, Aradu.X2IP7, Aradu.X2RLR, Aradu.X2S0H, Aradu.X2VIV, Aradu.X31Y2, Aradu.X36Q4, Aradu.X4GPM, Aradu.X4LTN, Aradu.X4TEU, Aradu.X513P, Aradu.X51ME, Aradu.X53BP, Aradu.X5EYQ, Aradu.X5GIV, Aradu.X5JF5, Aradu.X624Z, Aradu.X690T, Aradu.X6HFY, Aradu.X6I2U,
Aradu.X6IEX, Aradu.X6KFI, Aradu.X6L5A, Aradu.X6QN1, Aradu.X6V7K, Aradu.X6Z2Q, Aradu.X76I8, Aradu.X77RQ, Aradu.X7PMY, Aradu.X7PPE, Aradu.X7QZC, Aradu.X7SSS, Aradu.X7TVV, Aradu.X7WYU, Aradu.X8JVM, Aradu.X8LK6, Aradu.X8Q0I, Aradu.X8T9T, Aradu.X8TLY, Aradu.X92BA, Aradu.X9DDA, Aradu.X9N95, Aradu.X9R1Y, Aradu.X9UZU, Aradu.X9ZNE,
Aradu.XA20N, Aradu.XA7IS, Aradu.XAB7K, Aradu.XAX4A, Aradu.XB8L9, Aradu.XBG2F, Aradu.XBM41, Aradu.XBR45, Aradu.XBZ7D, Aradu.XC0HA, Aradu.XC1WF, Aradu.XC2X4, Aradu.XCH0C, Aradu.XCW3G, Aradu.XD00E, Aradu.XD6XT, Aradu.XD88P, Aradu.XDC1M, Aradu.XF6CH, Aradu.XG0CI, Aradu.XGK3C, Aradu.XGK7G, Aradu.XGX26, Aradu.XH7QV, Aradu.XI02L,
Aradu.XI086, Aradu.XI0YT, Aradu.XIM1R, Aradu.XJ1WR, Aradu.XJ6TW, Aradu.XJX4Z, Aradu.XK5QW, Aradu.XKY0F, Aradu.XLI6X, Aradu.XLP63, Aradu.XM8V9, Aradu.XN3YF, Aradu.XN8UJ, Aradu.XPS1Y, Aradu.XQ725, Aradu.XQH3E, Aradu.XQI10, Aradu.XQX0I, Aradu.XQZ5U, Aradu.XR2E8, Aradu.XR559, Aradu.XR6FZ, Aradu.XRX70, Aradu.XT4MR, Aradu.XTB5Y,
Aradu.XUE97, Aradu.XW267, Aradu.XW8AZ, Aradu.XX57T, Aradu.XX8RS, Aradu.XXC84, Aradu.XZ249, Aradu.XZ2EW, Aradu.XZ5GH, Aradu.Y00G8, Aradu.Y0CNQ, Aradu.Y0EGA, Aradu.Y16TP, Aradu.Y1CQR, Aradu.Y1FF6, Aradu.Y1TMX, Aradu.Y2B0V, Aradu.Y2MPG, Aradu.Y2WFH, Aradu.Y2YYM, Aradu.Y391G, Aradu.Y3EGS, Aradu.Y3EUN, Aradu.Y3FGT, Aradu.Y3ZLE,
Aradu.Y3ZNL, Aradu.Y44CQ, Aradu.Y4C1I, Aradu.Y4TRH, Aradu.Y4WXZ, Aradu.Y57HU, Aradu.Y5FNE, Aradu.Y64WA, Aradu.Y66P0, Aradu.Y6B5H, Aradu.Y6Q4H, Aradu.Y6QKP, Aradu.Y6V5V, Aradu.Y6XWN, Aradu.Y77FU, Aradu.Y7TD6, Aradu.Y831A, Aradu.Y86ZN, Aradu.Y8D6L, Aradu.Y8JER, Aradu.Y8JFZ, Aradu.Y8KYC, Aradu.Y8M1J, Aradu.Y8ZI5, Aradu.Y8ZQW,
Aradu.Y92M0, Aradu.Y95BM, Aradu.Y966U, Aradu.Y9EKK, Aradu.Y9J0U, Aradu.Y9XM9, Aradu.YA876, Aradu.YB0RJ, Aradu.YB498, Aradu.YCF1P, Aradu.YD29Q, Aradu.YF31D, Aradu.YF7CH, Aradu.YFE7K, Aradu.YFT5A, Aradu.YG5JS, Aradu.YG73I, Aradu.YH7MJ, Aradu.YHT13, Aradu.YJC68, Aradu.YJF3B, Aradu.YK06D, Aradu.YKE5U, Aradu.YKL3P, Aradu.YL6AN,
Aradu.YL9QE, Aradu.YM0U3, Aradu.YM4KE, Aradu.YM9N7, Aradu.YMP7N, Aradu.YMR36, Aradu.YN59Q, Aradu.YP0M1, Aradu.YPG9B, Aradu.YPN1M, Aradu.YQ2PT, Aradu.YQG3K, Aradu.YQM8E, Aradu.YQT6I, Aradu.YQU1G, Aradu.YQW51, Aradu.YR5SJ, Aradu.YR762, Aradu.YR7KG, Aradu.YS2CX, Aradu.YS8K9, Aradu.YSG0U, Aradu.YTM8J, Aradu.YU7U4, Aradu.YU89W,
Aradu.YUU24, Aradu.YV0F0, Aradu.YVL4Q, Aradu.YVR6H, Aradu.YW1IX, Aradu.YWN5L, Aradu.YY49G, Aradu.YYQ6V, Aradu.YZ9KD, Aradu.YZE0M, Aradu.Z06PE, Aradu.Z0GPS, Aradu.Z0IHE, Aradu.Z0K1G, Aradu.Z0UJN, Aradu.Z0XWC, Aradu.Z0Z8T, Aradu.Z1484, Aradu.Z2GRQ, Aradu.Z2P27, Aradu.Z2PSW, Aradu.Z2S9N, Aradu.Z2V2A, Aradu.Z31WB, Aradu.Z3KHT,
Aradu.Z3R4V, Aradu.Z3TSR, Aradu.Z3Z17, Aradu.Z42GE, Aradu.Z4G6X, Aradu.Z4HJY, Aradu.Z4QII, Aradu.Z539W, Aradu.Z57DK, Aradu.Z57MY, Aradu.Z5A2W, Aradu.Z5BX3, Aradu.Z5H58, Aradu.Z5PZW, Aradu.Z5U1L, Aradu.Z63IU, Aradu.Z693C, Aradu.Z6AED, Aradu.Z6CBC, Aradu.Z6FTT, Aradu.Z6G1M, Aradu.Z6I4Q, Aradu.Z6UH4, Aradu.Z73PP, Aradu.Z7B17,
Aradu.Z7Y1P, Aradu.Z87LD, Aradu.Z8ACH, Aradu.Z8K87, Aradu.Z8PHA, Aradu.Z8SSD, Aradu.Z8UGY, Aradu.Z8XXM, Aradu.Z9HPE, Aradu.Z9KZG, Aradu.Z9NYC, Aradu.Z9WFG, Aradu.ZAK9S, Aradu.ZB9R1, Aradu.ZBY90, Aradu.ZC8B7, Aradu.ZD4RH, Aradu.ZD9MH, Aradu.ZE8WS, Aradu.ZF3XL, Aradu.ZF73D, Aradu.ZFE21, Aradu.ZFG9D, Aradu.ZFI3F, Aradu.ZG13N,
Aradu.ZG46M, Aradu.ZG6C0, Aradu.ZG8PM, Aradu.ZG979, Aradu.ZGG7G, Aradu.ZGR3J, Aradu.ZH02M, Aradu.ZH5TG, Aradu.ZH9JR, Aradu.ZHD9S, Aradu.ZHM8Y, Aradu.ZJ7LY, Aradu.ZK18U, Aradu.ZK6C1, Aradu.ZK8BL, Aradu.ZL3P6, Aradu.ZM7XB, Aradu.ZM868, Aradu.ZMP2F, Aradu.ZMT4V, Aradu.ZMX00, Aradu.ZMY0L, Aradu.ZN9Y3, Aradu.ZNB3R, Aradu.ZP0Z2,
Aradu.ZPP4Z, Aradu.ZPZ45, Aradu.ZQI74, Aradu.ZQK52, Aradu.ZR16S, Aradu.ZR6BX, Aradu.ZRQ5L, Aradu.ZS4C4, Aradu.ZSH0C, Aradu.ZT0RA, Aradu.ZT75X, Aradu.ZT7JJ, Aradu.ZTF3F, Aradu.ZTH8V, Aradu.ZU2WC, Aradu.ZUF8Z, Aradu.ZV5BT, Aradu.ZV7LR, Aradu.ZV7WS, Aradu.ZV8AX, Aradu.ZW0KJ, Aradu.ZX0TH, Aradu.ZXE5G, Aradu.ZXQ99, Aradu.ZXR62,
Aradu.ZY82G, Aradu.ZY8Q0, Aradu.ZYA01

Regulon: Aradu.9SR9S targets
